Adenosylcobalamin biosynthesis in Aquisalimonas asiatica

Class: Cofactor biosynthesis. Proteins placed by automatic annotation (unreviewed entries).

Sub-pathway: cob(II)yrinate a,c-diamide from sirohydrochlorin (anaerobic route)
Step 6 of 10: cobalt-precorrin-5B (C(1))-methyltransferase (EC 2.1.1.195). Genes: cbiD (SAMN04488052_10615, A0A1H8U9Y3)
  Co-precorrin-5B + S-adenosyl-L-methionine = Co-precorrin-6A + S-adenosyl-L-homocysteine [RHEA:26285]

Sub-pathway: adenosylcobalamin from cob(II)yrinate a,c-diamide
Step 2 of 7: corrinoid adenosyltransferase (EC 2.5.1.17). Genes: SAMN04488052_106142 (A0A1H8UE76)
  2 cob(II)yrinate a,c diamide + reduced [electron-transfer flavoprotein] + 2 ATP = 2 adenosylcob(III)yrinate a,c-diamide + 2 triphosphate + oxidized [electron-transfer flavoprotein] + 3 H(+) [RHEA:11528]
  2 cob(II)alamin + reduced [electron-transfer flavoprotein] + 2 ATP = 2 adenosylcob(III)alamin + 2 triphosphate + oxidized [electron-transfer flavoprotein] + 3 H(+) [RHEA:28671]
Step 2 of 7: corrinoid adenosyltransferase (EC 2.5.1.17). Genes: SAMN04488052_10512 (A0A1H8TXV7)
  2 cob(II)alamin + reduced [electron-transfer flavoprotein] + 2 ATP = 2 adenosylcob(III)alamin + 2 triphosphate + oxidized [electron-transfer flavoprotein] + 3 H(+) [RHEA:28671]
  2 cob(II)yrinate a,c diamide + reduced [electron-transfer flavoprotein] + 2 ATP = 2 adenosylcob(III)yrinate a,c-diamide + 2 triphosphate + oxidized [electron-transfer flavoprotein] + 3 H(+) [RHEA:11528]
Step 5 of 7: adenosylcobinamide-phosphate guanylyltransferase (EC 2.7.7.62); adenosylcobinamide kinase (EC 2.7.1.156). Genes: SAMN04488052_106157 (A0A1H8UFW7)
  adenosylcob(III)inamide phosphate + GTP + H(+) = adenosylcob(III)inamide-GDP + diphosphate [RHEA:22712]
  adenosylcob(III)inamide + ATP = adenosylcob(III)inamide phosphate + ADP + H(+) [RHEA:15769]
  adenosylcob(III)inamide + GTP = adenosylcob(III)inamide phosphate + GDP + H(+) [RHEA:15765]
Step 7 of 7: adenosylcobinamide-GDP ribazoletransferase (EC 2.7.8.26). Genes: cobS (SAMN04488052_106156, A0A1H8UEV6)
  alpha-ribazole 5'-phosphate + adenosylcob(III)inamide-GDP = adenosylcob(III)alamin 5'-phosphate + GMP + H(+) [RHEA:23560]
  alpha-ribazole + adenosylcob(III)inamide-GDP = adenosylcob(III)alamin + GMP + H(+) [RHEA:16049]

Not placed at a step:
Member: threonine-phosphate decarboxylase (EC 4.1.1.81). Genes: SAMN04488052_106152 (A0A1H8UF08)
  O-phospho-L-threonine + H(+) = (R)-1-aminopropan-2-yl phosphate + CO2 [RHEA:11492]
Other members. Genes: SAMN04488052_1065 (A0A1H8U8Z9), SAMN04488052_1068 (A0A1H8U975), SAMN04488052_10611 (A0A1H8U9M7), SAMN04488052_1067 (A0A1H8UA82), SAMN04488052_1069 (A0A1H8UA96), SAMN04488052_10610 (A0A1H8UAA8), cobD (SAMN04488052_106153, A0A1H8UEP3), cobQ (SAMN04488052_106140, A0A1H8UF76), SAMN04488052_11184 (A0A1H8VEN5)
